# beta-Lactam resistance - Mycolicibacterium doricum
KEGG pathway mdr01501
Organism: Mycolicibacterium doricum (Prokaryotes > Bacteria > Actinomycetota > Mycolicibacterium)
Projected from a reference pathway through KEGG orthologs, so not all of it need apply to this organism.
Class: Human Diseases > Drug resistance: antimicrobial

Interactions and regulation (reference wiring, genes placed by orthology):
MDOR_00830 [nagZ] indirectly inhibits MDOR_20700 [blaI].
beta-Lactam antibiotics inhibits pbpB.
beta-Lactam antibiotics activates MDOR_20710 [blaR1].
MDOR_20710 [blaR1] inhibits MDOR_20700 [blaI].

Genes:
MDOR_00830: glycosyl hydrolase [K01207; EC 3.2.1.52]
MDOR_20710: integral membrane protein [K02172]
MDOR_20700: transcriptional regulator [K02171]
pbpB (MDOR_23770): penicillin-binding protein PbpB [K03587; EC 3.4.16.4]
